Porphyrin metabolism - Candidatus Sulfuricurvum sp. RIFRC-1
KEGG pathway sulr00860
Organism: Candidatus Sulfuricurvum sp. RIFRC-1 (Prokaryotes > Bacteria > Campylobacterota > Sulfuricurvum)
The steps and any description are KEGG's general ones. This genome's genes are matched to them by orthology.
Class: Metabolism > Metabolism of cofactors and vitamins

Heme biosynthesis, plants and bacteria, glutamate => heme (module M00121, complete in this genome):
1) L-Glutamate => L-Glutamyl-tRNA(Glu). tRNA(Glu) + L-Glutamate + ATP <=> L-Glutamyl-tRNA(Glu) + Diphosphate + AMP (R05578, EC 6.1.1.17). Catalysed by glutamyl-tRNA synthetase: B649_05815, B649_11210.
2) L-Glutamyl-tRNA(Glu) => (S)-4-Amino-5-oxopentanoate. L-Glutamyl-tRNA(Glu) + NADPH + H+ <=> (S)-4-Amino-5-oxopentanoate + tRNA(Glu) + NADP+ (R04109, EC 1.2.1.70). Catalysed by glutamyl-tRNA reductase: B649_07740.
3) (S)-4-Amino-5-oxopentanoate => 5-Aminolevulinate. 5-Aminolevulinate <=> (S)-4-Amino-5-oxopentanoate (R02272, EC 5.4.3.8). Catalysed by glutamate-1-semialdehyde 2,1-aminomutase: B649_05690.
4) 5-Aminolevulinate => Porphobilinogen. 2 5-Aminolevulinate <=> Porphobilinogen + 2 H2O (R00036, EC 4.2.1.24). Catalysed by porphobilinogen synthase: B649_10240.
5) Porphobilinogen => Hydroxymethylbilane. 4 Porphobilinogen + H2O <=> Hydroxymethylbilane + 4 Ammonia (R00084, EC 2.5.1.61). Catalysed by hydroxymethylbilane synthase: B649_07720.
6) Hydroxymethylbilane => Uroporphyrinogen III. Hydroxymethylbilane <=> Uroporphyrinogen III + H2O (R03165, EC 4.2.1.75). Catalysed by uroporphyrinogen-III synthase: B649_01500.
7) Uroporphyrinogen III => Coproporphyrinogen III. Uroporphyrinogen III <=> Coproporphyrinogen III + 4 CO2 (R03197, EC 4.1.1.37). Catalysed by uroporphyrinogen decarboxylase: hemE (B649_09860).
8) Coproporphyrinogen III => Protoporphyrinogen IX. Coproporphyrinogen III + 2 S-Adenosyl-L-methionine <=> Protoporphyrinogen IX + 2 CO2 + 2 L-Methionine + 2 5'-Deoxyadenosine (R06895, EC 1.3.98.3). Catalysed by oxygen-independent coproporphyrinogen III oxidase: B649_09425.
9) Protoporphyrinogen IX => Protoporphyrin. Protoporphyrinogen IX + 3 Acceptor <=> Protoporphyrin + 3 Reduced acceptor (R12605, EC 1.3.99.-). Catalysed by protoporphyrinogen IX oxidase: B649_10155.
10) Protoporphyrin => Heme. Protoporphyrin + Fe2+ <=> Heme + 2 H+ (R00310, EC 4.98.1.1). Catalysed by protoporphyrin/coproporphyrin ferrochelatase: B649_05780.

Siroheme biosynthesis, glutamyl-tRNA => siroheme (module M00846, partly present):
1) L-Glutamyl-tRNA(Glu) => (S)-4-Amino-5-oxopentanoate. Reaction R04109 (B649_07740), as in step 2 of module M00121.
2) (S)-4-Amino-5-oxopentanoate => 5-Aminolevulinate. Reaction R02272 (B649_05690), as in step 3 of module M00121.
3) 5-Aminolevulinate => Porphobilinogen. Reaction R00036 (B649_10240), as in step 4 of module M00121.
4) Porphobilinogen => Hydroxymethylbilane. Reaction R00084 (B649_07720), as in step 5 of module M00121.
5) Hydroxymethylbilane => Uroporphyrinogen III. Reaction R03165 (B649_01500), as in step 6 of module M00121.
6) Uroporphyrinogen III => Precorrin 2. 2 S-Adenosyl-L-methionine + Uroporphyrinogen III <=> 2 S-Adenosyl-L-homocysteine + Precorrin 2 (R03194, EC 2.1.1.107). Catalysed by uroporphyrin-III C-methyltransferase: B649_04400, B649_07110.
7) Precorrin 2 => Sirohydrochlorin. Precorrin 2 + NAD+ <=> Sirohydrochlorin + NADH + H+ (R03947, EC 1.3.1.76). Catalysed by precorrin-2 dehydrogenase: B649_07105.
8) Sirohydrochlorin => Siroheme. Reaction R02864. No gene is listed for this step.

Further reactions:
Adenosyl cobyrinate a,c diamide => Adenosyl cobyrinate hexaamide. Adenosyl cobyrinate a,c diamide + 4 L-Glutamine + 4 ATP + 4 H2O <=> Adenosyl cobyrinate hexaamide + 4 L-Glutamate + 4 Orthophosphate + 4 ADP (R05225, EC 6.3.5.10). Catalysed by adenosylcobyric acid synthase: B649_00320.
Coproporphyrin III => Fe-coproporphyrin III. Fe-coproporphyrin III + 2 H+ <=> Coproporphyrin III + Fe2+ (R11329, EC 4.99.1.9). Catalysed by protoporphyrin/coproporphyrin ferrochelatase: B649_05780.
Uroporphyrinogen I => Coproporphyrinogen I. Uroporphyrinogen I <=> Coproporphyrinogen I + 4 CO2 (R04972, EC 4.1.1.37). Catalysed by uroporphyrinogen decarboxylase: hemE.
Geranylgeranyl bacteriochlorophyllide b => Bacteriochlorophyll b. Geranylgeranyl bacteriochlorophyllide b + 3 NADPH + 3 H+ <=> Bacteriochlorophyll b + 3 NADP+ (R11518, EC 1.3.1.111). Catalysed by geranylgeranyl diphosphate/geranylgeranyl-bacteriochlorophyllide a reductase: B649_08370.
Geranylgeranyl bacteriochlorophyllide a => Bacteriochlorophyll a. Bacteriochlorophyll a + 3 NADP+ <=> Geranylgeranyl bacteriochlorophyllide a + 3 NADPH + 3 H+ (R11226, EC 1.3.1.111). Catalysed by geranylgeranyl diphosphate/geranylgeranyl-bacteriochlorophyllide a reductase: B649_08370.
Fe2+ => Fe3+. Oxygen + 4 Fe2+ + 4 H+ <=> 4 Fe3+ + 2 H2O (R00078, EC 1.16.3.1). Catalysed by bacterioferritin: B649_06500.
Heme => Biliverdin-IX-delta + Fe2+. Heme + 3 Reduced acceptor + 3 Oxygen <=> Biliverdin-IX-delta + CO + Fe2+ + 3 Acceptor + 3 H2O (R11816, EC 1.14.99.58). Catalysed by heme oxygenase (biliverdin-IX-beta and delta-forming): B649_09415.
Heme => Biliverdin-IX-beta + Fe2+. Heme + 3 Reduced acceptor + 3 Oxygen <=> Biliverdin-IX-beta + CO + Fe2+ + 3 Acceptor + 3 H2O (R11817, EC 1.14.99.58). Catalysed by heme oxygenase (biliverdin-IX-beta and delta-forming): B649_09415.

Modules complete in this genome:
Heme biosynthesis, plants and bacteria, glutamate => heme (M00121)
